Peroxisome - Pollutimonas thiosulfatoxidans
KEGG pathway pus04146
Organism: Pollutimonas thiosulfatoxidans (Prokaryotes > Bacteria > Betaproteobacteria > Pollutimonas)
Projected from a reference pathway through KEGG orthologs, so not all of it need apply to this organism.
Only part of this genome's gene assignments is listed here.
Class: Cellular Processes > Transport and catabolism

Genes
CKA81_01905: serine--glyoxylate aminotransferase [K00830; EC 2.6.1.44, 2.6.1.45, 2.6.1.51]
CKA81_09125: malonyl-CoA decarboxylase [K01578; EC 4.1.1.9]
CKA81_12870: hypothetical protein [K01796; EC 5.1.99.4]
CKA81_05005: long-chain fatty acid--CoA ligase [K01897; EC 6.2.1.3]
CKA81_14620: long-chain-fatty-acid--CoA ligase [K01897; EC 6.2.1.3]
CKA81_04920: catalase [K03781; EC 1.11.1.6]
CKA81_03805: superoxide dismutase [Fe] [K04564; EC 1.15.1.1]
